Carbon fixation pathways in prokaryotes - Campylobacter novaezeelandiae
KEGG pathway cnv00720
Organism: Campylobacter novaezeelandiae (Prokaryotes > Bacteria > Campylobacterota > Campylobacter)
Genes are placed on KEGG's reference pathway by orthology. The organism may not use every step.
Only part of this genome's gene assignments is listed here.
Class: Metabolism > Energy metabolism

Carbon fixation is an important pathway for autotrophs living in various environments. Plants and cyanobacteria fix CO2 as organic compounds using solar energy mainly by the reductive pentose phosphate cycle (also called Calvin cycle, Calvin-Benson cycle, or Calvin-Benson-Bassham cycle). There are, at least, five additional carbon fixation pathways known to exist in autotrophic bacteria and archaea, which differ in reducing compounds, energy source, and oxygen sensitivity of enzymes. (i) The reductive citric acid cycle (Arnon-Buchanan cycle) is found in microaerophiles and anaerobes, such as green sulfur bacteria. In one complete turn of this cycle, four molecules of CO2 are fixed by the enzymes that are sensitive to oxygen, resulting in the production of one molecule of oxaloacetate, which is itself an intermediate of the cycle. (ii) The reductive acetyl-CoA pathway (Wood-Ljungdahl pathway) is found in strictly anaerobic bacteria and archaea (Proteobacteria, Planctomycetes, Spirochaetes, and Euryarchaeota), some of which are methane-forming. A bifunctional enzyme, carbon monoxide dehydrogenase/acetyl-CoA synthase, catalyzes the reactions from CO2 to CO and from CO2 to a methyl group, and then to generate acetyl-CoA. (iii) The 3-hydroxypropionate bicycle is found in some green non-sulphur bacteria of the family Chloroflexaceae. In one complete turn of this bicycle, three molecules of bicarbonate are converted into one molecule of pyruvate. In addition, this bicycle provides the secondary benefit of useful intermediates for biosynthesis: acetyl-CoA, glyoxylate, and succinyl-CoA. (iv) The hydroxypropionate-hydroxybutyrate cycle is found in aerobic Crenarchaeota, Acidianus, Metallosphaera, and Sulfolobales. Some of the intermediates and the carboxylation reactions are the same as in the 3-hydroxypropionate bicycle. One complete turn of this cycle generates two molecules of acetyl-CoA, one of which is reutilized in the the cycle and the other is removed for cell material biosynthesis. (v) The dicarboxylate-hydroxybutyrate cycle was named after its intermediates: succinate (a kind of dicarboxylate) and hydroxybutyrate. This cycle has been found only in Ignicoccus hospitals, a strictly anaerobic hyperthermophilic archaea. Recent genome study suggests that this cycle may exist in Desulfurococcales (to which Ignicoccus belongs) and Thermoproteales (a taxon close to the origin of archaea). The first half of the cycle, from acetyl-CoA to succinate-CoA, corresponds to the reductive citric acid cycle and the latter half of the cycle, from succinate-CoA to two molecules of acetyl-CoA, corresponds to the hydroxypropionate-hydroxybutyrate cycle.

## Phosphate acetyltransferase-acetate kinase pathway, acetyl-CoA => acetate (module M00579, complete in this genome)
1) Acetyl-CoA <=> Acetyl phosphate. Acetyl-CoA + Orthophosphate <=> CoA + Acetyl phosphate (R00230, EC 2.3.1.8). Catalysed by phosphate acetyltransferase: pta (CNZW441b_0694).
2) Acetyl phosphate <=> Acetate. ATP + Acetate <=> ADP + Acetyl phosphate (R00315, EC 2.7.2.1). Catalysed by acetate kinase: ackA (CNZW441b_0693).

## Further reactions
Acetyl-CoA => Malonyl-CoA. ATP + Acetyl-CoA + HCO3- <=> ADP + Orthophosphate + Malonyl-CoA (R00742, EC 6.4.1.2). Catalysed by acetyl-CoA carboxylase, biotin carboxylase subunit: accC (CNZW441b_1255); acetyl-CoA carboxylase carboxyl transferase subunit alpha: accA (CNZW441b_0481); acetyl-CoA carboxylase carboxyl transferase subunit beta: accD (CNZW441b_1453); acetyl-CoA carboxylase biotin carboxyl carrier protein: accB (CNZW441b_1256).
Succinate <=> Fumarate. Quinone + Succinate <=> Hydroquinone + Fumarate (R02164, EC 1.3.5.1). Catalysed by succinate dehydrogenase flavoprotein subunit: frdA (CNZW441b_0437); succinate dehydrogenase iron-sulfur subunit: frdB (CNZW441b_0438); succinate dehydrogenase subunit C: frdC (CNZW441b_0436).
Fumarate <=> (S)-Malate. (S)-Malate <=> Fumarate + H2O (R01082, EC 4.2.1.2). Catalysed by fumarate hydratase, class II: fumC (CNZW441b_1233).
Acetyl-CoA => Pyruvate. 2 Reduced ferredoxin + Acetyl-CoA + CO2 + 2 H+ <=> 2 Oxidized ferredoxin + Pyruvate + CoA (R01196, EC 1.2.7.1, 1.2.7.11). Catalysed by 2-oxoglutarate/2-oxoacid ferredoxin oxidoreductase subunit alpha: oorA (CNZW441b_0973); 2-oxoglutarate/2-oxoacid ferredoxin oxidoreductase subunit beta: oorB (CNZW441b_0972); pyruvate-ferredoxin/flavodoxin oxidoreductase: por (CNZW441b_1397).
Acetyl-CoA => Pyruvate. Pyruvate + CoA + Oxidized flavodoxin <=> Acetyl-CoA + CO2 + Reduced flavodoxin (R10866, EC 1.2.8.1). Catalysed by pyruvate-ferredoxin/flavodoxin oxidoreductase: por.
Pyruvate => Oxaloacetate. ATP + Pyruvate + HCO3- <=> ADP + Orthophosphate + Oxaloacetate (R00344, EC 6.4.1.1). Catalysed by pyruvate carboxylase subunit A: pycA (CNZW441b_0782); pyruvate carboxylase subunit B: pycB (CNZW441b_0258).
Succinyl-CoA => 2-Oxoglutarate. 2 Reduced ferredoxin + Succinyl-CoA + CO2 + 2 H+ <=> 2 Oxidized ferredoxin + 2-Oxoglutarate + CoA (R01197, EC 1.2.7.11, 1.2.7.3). Catalysed by 2-oxoglutarate/2-oxoacid ferredoxin oxidoreductase subunit alpha: oorA; 2-oxoglutarate/2-oxoacid ferredoxin oxidoreductase subunit beta: oorB; 2-oxoglutarate ferredoxin oxidoreductase subunit delta: oorD (CNZW441b_0974); 2-oxoglutarate ferredoxin oxidoreductase subunit gamma: oorC (CNZW441b_0971).
10-Formyltetrahydrofolate => 5,10-Methenyltetrahydrofolate. 5,10-Methenyltetrahydrofolate + H2O <=> 10-Formyltetrahydrofolate + H+ (R01655, EC 3.5.4.9). Catalysed by methylenetetrahydrofolate dehydrogenase (NADP+) / methenyltetrahydrofolate cyclohydrolase: folD (CNZW441b_0945).
5,10-Methenyltetrahydrofolate => 5,10-Methylenetetrahydrofolate. 5,10-Methylenetetrahydrofolate + NADP+ <=> 5,10-Methenyltetrahydrofolate + NADPH (R01220, EC 1.5.1.5). Catalysed by methylenetetrahydrofolate dehydrogenase (NADP+) / methenyltetrahydrofolate cyclohydrolase: folD.

## Modules complete in this genome
Phosphate acetyltransferase-acetate kinase pathway, acetyl-CoA => acetate (M00579)
